GMP biosynthesis in Fibrisoma limi BUZ 3

Class: Purine metabolism. Proteins placed by automatic annotation (unreviewed entries).

Sub-pathway: GMP from XMP (L-Gln route)
Step 1 of 1: GMP synthase (glutamine-hydrolyzing) (EC 6.3.5.2). Genes: guaA (BN8_03944, I2GLG6)
  XMP + L-glutamine + ATP + H2O = GMP + L-glutamate + AMP + diphosphate + 2 H(+) [RHEA:11680]
